Pathway: Tyrosine metabolism - Nonomuraea gerenzanensis
KEGG pathway ngn00350
Organism: Nonomuraea gerenzanensis (Prokaryotes > Bacteria > Actinomycetota > Nonomuraea)
Derived from the reference map by orthology, which does not show that the pathway is active here.
Only part of this genome's gene assignments is listed here.
Class: Metabolism > Amino acid metabolism

Tyrosine degradation, tyrosine => homogentisate (module M00044, partly present)
Step 1: L-Tyrosine <=> 3-(4-Hydroxyphenyl)pyruvate. L-Tyrosine + 2-Oxoglutarate <=> 3-(4-Hydroxyphenyl)pyruvate + L-Glutamate (R00734, EC 2.6.1.1). Catalysed by aspartate aminotransferase: LCN96_04565, LCN96_44655, LCN96_55610.
Step 2: 3-(4-Hydroxyphenyl)pyruvate => Homogentisate. 3-(4-Hydroxyphenyl)pyruvate + Oxygen <=> Homogentisate + CO2 (R02521, EC 1.13.11.27). Catalysed by 4-hydroxyphenylpyruvate dioxygenase: hppD (LCN96_50205).
Step 3: Homogentisate => 4-Maleylacetoacetate. Homogentisate + Oxygen <=> 4-Maleylacetoacetate (R02519, EC 1.13.11.5). Catalysed by homogentisate 1,2-dioxygenase: LCN96_52315.
Step 4: 4-Maleylacetoacetate => 4-Fumarylacetoacetate. Reaction R03181.
Step 5: 4-Fumarylacetoacetate => Acetoacetate + Fumarate. Acetoacetate + Fumarate <=> 4-Fumarylacetoacetate + H2O (R01364, EC 3.7.1.2). Catalysed by fumarylacetoacetase: fahA (LCN96_52325).

Further reactions
* 5-Carboxymethyl-2-hydroxymuconate <=> 5-Carboxy-2-oxohept-3-enedioate (R04379, EC 5.3.3.10). Catalysed by 5-carboxymethyl-2-hydroxymuconate isomerase: LCN96_29540.
* Tyramine => 4-Hydroxyphenylacetaldehyde. Tyramine + H2O + Oxygen <=> 4-Hydroxyphenylacetaldehyde + Ammonia + Hydrogen peroxide (R02382, EC 1.4.3.21, 1.4.3.4). Catalysed by monoamine oxidase: LCN96_39355, LCN96_48180; primary-amine oxidase: LCN96_13800.
* Maleylpyruvate <=> 3-Fumarylpyruvate (R03868, EC 5.2.1.4). Catalysed by maleylpyruvate isomerase: LCN96_38580.
* Dopamine => 3,4-Dihydroxyphenylacetaldehyde. Dopamine + H2O + Oxygen <=> 3,4-Dihydroxyphenylacetaldehyde + Ammonia + Hydrogen peroxide (R04300, EC 1.4.3.21, 1.4.3.4). Catalysed by monoamine oxidase: LCN96_39355, LCN96_48180; primary-amine oxidase: LCN96_13800.
* 3-Methoxytyramine => 3-Methoxy-4-hydroxyphenylacetaldehyde. 3-Methoxytyramine + H2O + Oxygen <=> 3-Methoxy-4-hydroxyphenylacetaldehyde + Hydrogen peroxide + Ammonia (R04890, EC 1.4.3.4). Catalysed by monoamine oxidase: LCN96_39355, LCN96_48180.
* L-Noradrenaline => 3,4-Dihydroxymandelaldehyde. L-Noradrenaline + H2O + Oxygen <=> 3,4-Dihydroxymandelaldehyde + Ammonia + Hydrogen peroxide (R02532, EC 1.4.3.4). Catalysed by monoamine oxidase: LCN96_39355, LCN96_48180.
* L-Normetanephrine => 3-Methoxy-4-hydroxyphenylglycolaldehyde. L-Normetanephrine + H2O + Oxygen <=> 3-Methoxy-4-hydroxyphenylglycolaldehyde + Ammonia + Hydrogen peroxide (R04893, EC 1.4.3.4). Catalysed by monoamine oxidase: LCN96_39355, LCN96_48180.
* L-Adrenaline => 3,4-Dihydroxymandelaldehyde. L-Adrenaline + H2O + Oxygen <=> 3,4-Dihydroxymandelaldehyde + Methylamine + Hydrogen peroxide (R02919, EC 1.4.3.4). Catalysed by monoamine oxidase: LCN96_39355, LCN96_48180.
* L-Metanephrine => 3-Methoxy-4-hydroxyphenylglycolaldehyde. L-Metanephrine + H2O + Oxygen <=> 3-Methoxy-4-hydroxyphenylglycolaldehyde + Hydrogen peroxide + Methylamine (R04894, EC 1.4.3.4). Catalysed by monoamine oxidase: LCN96_39355, LCN96_48180.
* 3,4-Dihydroxyphenylethyleneglycol <=> 3,4-Dihydroxymandelaldehyde. 3,4-Dihydroxyphenylethyleneglycol + NAD+ <=> 3,4-Dihydroxymandelaldehyde + NADH + H+ (R04880, EC 1.1.1.1). Catalysed by alcohol dehydrogenase: LCN96_14785, LCN96_23190, LCN96_29795; S-(hydroxymethyl)glutathione dehydrogenase / alcohol dehydrogenase: LCN96_10660, LCN96_27030, LCN96_48605; alcohol dehydrogenase, propanol-preferring: LCN96_19920, adhP (LCN96_45595).
